GDP-alpha-D-mannose biosynthesis in Psittacicella gerlachiana

Class: Nucleotide-sugar biosynthesis. Proteins placed by automatic annotation (unreviewed entries).

Sub-pathway: GDP-alpha-D-mannose from alpha-D-mannose 1-phosphate (GTP route)
Step 1 of 1: mannose-1-phosphate guanylyltransferase (EC 2.7.7.13). Genes: CKF59_06425 (A0A3A1Y7Z3)
  alpha-D-mannose 1-phosphate + GTP + H(+) = GDP-alpha-D-mannose + diphosphate [RHEA:15229]
